Organism: Homo sapiens
Modification: phosphorylation
Evidence: text mining, prediction, high-throughput screens or automatic expansion of pathway diagrams; not curated as such by hand; the effect may be indirect

Proteins and sites reported downstream:
ATM: Ser1981 [REACH; PMID 16636671]
[this protein]: Thr56 [REACH; PMID 21899699]; Ser70 [REACH; PMID 19259124]
BCL2L11: Ser77 [REACH; PMID 25563557]
JUN: Ser73 [REACH; PMID 12499845]
MYC: Thr58 [RLIMS-P; PMID 15210690]
NFKBIA: Ser32 [BEL-Large-Corpus; PMID 9727009]; Ser36 [BEL-Large-Corpus; PMID 9727009]

Upstream protein: BCL2
Protein name: Apoptosis regulator Bcl-2